Tbpl1
Organism: Mus musculus (translated from human by orthology)
Evidence: text mining, prediction, high-throughput screens or automatic expansion of pathway diagrams; not curated as such by hand
Identifier: P62340
Protein name: TATA box-binding protein-like 1

Text-mined or predicted regulation:
Tbpl1 (TATA box-binding protein-like 1) induces transcription of Tbpl1 [ExTRI; PMID 1756720, 6309738]
Nkx3-1 (Homeobox protein Nkx-3.1) induces transcription of Tbpl1 [ExTRI; PMID 11375890]
Runx1 regulates transcription of Tbpl1 [PAZAR, DoRothEA confidence D; PMID 20019798]
Tp53 (Cellular tumor antigen p53) induces transcription of Tbpl1 [ExTRI, PAZAR, DoRothEA confidence D; PMID 11375890]
Transcription factors without a cited paper, each regulates transcription of Tbpl1: Arid3a, Atf7, Cebpg, Elf5, Foxk2, Gm28047, Hmbox1, Hoxb13, Meis2, Smad5, Sox6, Tcf7, Zeb2 [ReMap, DoRothEA confidence D]; Cebpa, Ctcf, E2f4, Ets1, Foxa1, Gata3, Tal1, Tfap2c [PAZAR, DoRothEA confidence D]; Egr1, Sp2 [ENCODE-proximal]; Pknox1 [JASPAR, ReMap, DoRothEA confidence C]